Pathway: Thiamine metabolism - Metamycoplasma equirhinis
KEGG pathway meqr00730
Organism: Metamycoplasma equirhinis (Prokaryotes > Bacteria > Mycoplasmatota > Metamycoplasma)
Genes are placed on KEGG's reference pathway by orthology. The organism may not use every step.
Class: Metabolism > Metabolism of cofactors and vitamins

Reactions:
* Adenylyl-[sulfur-carrier protein] => Thiocarboxy-[sulfur-carrier protein]. [Enzyme]-S-sulfanylcysteine + Adenylyl-[sulfur-carrier protein] + Reduced acceptor <=> AMP + Thiocarboxy-[sulfur-carrier protein] + [Enzyme]-cysteine + Acceptor (R07461, EC 2.8.1.4). Catalysed by tRNA uracil 4-sulfurtransferase: thiI (JPM7_5180).
* Thiamin monophosphate => Thiamine. Thiamin monophosphate + H2O <=> Thiamine + Orthophosphate (R02135, EC 3.1.3.100). Catalysed by ribosome biogenesis GTPase / thiamine phosphate phosphatase: rsgA (JPM7_5530).
* Thiamin diphosphate => Thiamin monophosphate. Thiamin diphosphate + H2O <=> Thiamin monophosphate + Orthophosphate (R00615, EC 3.6.1.-). Catalysed by ribosome biogenesis GTPase / thiamine phosphate phosphatase: rsgA.
* Thiamin diphosphate => Thiamin triphosphate. Thiamin diphosphate + ADP <=> Thiamin triphosphate + AMP (R11319, EC 2.7.4.3). Catalysed by adenylate kinase: adk (JPM7_1870).
